Dimethylallyl diphosphate biosynthesis in Clostridium novyi NT

Class: Isoprenoid biosynthesis. Proteins placed by automatic annotation (unreviewed entries).

Sub-pathway: dimethylallyl diphosphate from (2E)-4-hydroxy-3-methylbutenyl diphosphate
Step 1 of 1: 4-hydroxy-3-methylbut-2-enyl diphosphate reductase (EC 1.17.7.4). Genes: ispH (NT01CX_2096, A0Q0L7)
  isopentenyl diphosphate + 2 oxidized [2Fe-2S]-[ferredoxin] + H2O = (2E)-4-hydroxy-3-methylbut-2-enyl diphosphate + 2 reduced [2Fe-2S]-[ferredoxin] + 2 H(+) [RHEA:24488]
  dimethylallyl diphosphate + 2 oxidized [2Fe-2S]-[ferredoxin] + H2O = (2E)-4-hydroxy-3-methylbut-2-enyl diphosphate + 2 reduced [2Fe-2S]-[ferredoxin] + 2 H(+) [RHEA:24825]
